Methylglyoxal degradation in Paraburkholderia steynii

Class: Secondary metabolite metabolism. Proteins placed by automatic annotation (unreviewed entries).

Sub-pathway: (R)-lactate from methylglyoxal
Step 1 of 2: lactoylglutathione lyase (EC 4.4.1.5). Genes: BZM27_45165 (A0A4R0XAC7), SAMN04487926_1701 (A0A7Z7FPV0)
  (R)-S-lactoylglutathione = methylglyoxal + glutathione [RHEA:19069]
Step 2 of 2: hydroxyacylglutathione hydrolase (EC 3.1.2.6). Genes: gloB (BZM27_18485, A0A4R0XEK5), gloB (SAMN04487926_101533, A0A7Z7FEC7)
  an S-(2-hydroxyacyl)glutathione + H2O = a 2-hydroxy carboxylate + glutathione + H(+) [RHEA:21864]
